Selenocysteinyl-tRNA(Sec) biosynthesis in Fistulina hepatica ATCC 64428

Class: Aminoacyl-tRNA biosynthesis. Proteins placed by automatic annotation (unreviewed entries).

Other members. Genes: FISHEDRAFT_65184 (A0A0D7AG25)
